One subsystem of Gut microbiome atlas model msp_0294, a genome-scale metabolic model of Butyrivibrio sp. CAG:318 (metagenomic species pangenome msp_0294): 10 reactions.
The model file names no subsystems; reactions are grouped by the subsystem or pathway that their identifiers have in BiGG, VMH, KEGG or MetaCyc, so a group may be only a fragment of its pathway.

reaction | equation | compartment | EC | gene rule | PMID
ATP:4-amino-5-hydroxymethyl-2-methylpyrimidine 5-phosphotransferase | ATP + Toxopyrimidine → ADP + 4-Amino-5-phosphomethyl-2-methylpyrimidine | cytosol | 2.7.1.49 | - | -
ATP:4-amino-2-methyl-5-phosphomethylpyrimidine phosphotransferase | ATP + 4-Amino-5-phosphomethyl-2-methylpyrimidine ⇌ ADP + 4-Amino-2-methyl-5-diphosphomethylpyrimidine | cytosol | 2.7.4.7 | - | -
2-Methyl-4-amino-5-hydroxymethylpyrimidine-diphosphate:4-methyl-5- | H+ + 4-Methyl-5--2-phosphoethyl-thiazole + 4-Amino-2-methyl-5-diphosphomethylpyrimidine ⇌ PPi + Thiamine phosphate | cytosol | 2.5.1.3 | - | -
thiamin phosphatase, extracellular | H2O + Thiamine phosphate → Phosphate + H+ + Thiamin | cytosol | 3.1.3.-, 3.1.3.2 | - | -
ATP:thiamin pyrophosphotransferase | ATP + Thiamin → AMP + TPP | cytosol | 2.7.6.2 | - | -
Thiamin diphosphate phosphohydrolase | H2O + TPP → Phosphate + H+ + Thiamine phosphate | cytosol | 3.6.1.15 | - | -
ATP:thiamin pyrophosphotransferase | ATP + TPP ⇌ ADP + Thiamin triphosphate | cytosol | 2.7.4.15, 2.7.6.2 | - | -
ATP:4-methyl-5-(2-hydroxyethyl)-thiazole 2-phosphotransferase | ATP + 4-Methyl-5--2-hydroxyethyl-thiazole → ADP + 4-Methyl-5--2-phosphoethyl-thiazole | cytosol | 2.7.1.50 | - | -
1-Deoxy-D-xylulose-5-phosphate pyruvate-lyase (carboxylating) | Pyruvate + H+ + Glyceraldehyde3-phosphate → CO2 + 1-deoxy-D-xylulose5-phosphate | cytosol | 2.2.1.7 | - | -
L-cysteine:[ThiI] sulfurtransferase | L-Cysteine + C15811 ⇌ L-Alanine + C15812 | cytosol | 2.8.1.7 | - | -

Subsystem: Thiamine metabolism